One subsystem of EMBL GEMs Chromohalobacter japonicus CJ, a genome-scale metabolic model of Chromohalobacter japonicus CJ: 3 reactions and 3 genes.
The model file names no subsystems; reactions are grouped by the subsystem or pathway that their identifiers have in BiGG, VMH, KEGG or MetaCyc, so a group may be only a fragment of its pathway.

1. Adenylate kinase
   CMP + CTP ⇌ 2 CDP  (cytosol)
   Genes: WP_040244585.1

2. Adenylate kinase
   CTP + DCMP ⇌ CDP + DCDP  (cytosol)
   Genes: WP_040244585.1

3. Sulfate adenylyltransferase, EC 2.7.7.4
   ATP + H+ + Sulfate → Adenosine 5'-phosphosulfate + Diphosphate  (cytosol)
   Genes: WP_040242428.1 and WP_040242812.1

Subsystem: Nucleotides